Butanoate metabolism in Xuhuaishuia manganoxidans DY6 4
Subsystem of EMBL GEMs Xuhuaishuia manganoxidans DY6 4, a genome-scale metabolic model of Xuhuaishuia manganoxidans DY6 4. It holds 3 reactions and 3 genes.
The model file names no subsystems; reactions are grouped by the subsystem or pathway that their identifiers have in BiGG, VMH, KEGG or MetaCyc, so a group may be only a fragment of its pathway.

1. Butyrate kinase (BUTKr), EC 2.7.2.7
   ATP + Butyrate (n-C4:0) -> ADP + Butanoyl phosphate  (cytosol)

2. Phosphate butyryltransferase (PBUTT), EC 2.3.1.19
   Butanoyl-CoA + Phosphate <-> CoA + Butanoyl phosphate  (cytosol)
   Genes: WP_076979061.1

3. HCO3 equilibration reaction (HCO3E), EC 4.2.1.1
   CO2 + H2O <-> H+ + Bicarbonate  (cytosol)
   Genes: WP_076979991.1 or WP_076980868.1 (can also be spontaneous)

Genes: WP_076979991.1, WP_076980868.1, WP_076979061.1